Organism: Oxylabes madagascariensis. Proteins placed by automatic annotation (unreviewed entries).

Sub-pathway: D-glyceraldehyde 3-phosphate and glycerone phosphate from D-glucose
Step 1 of 4: hexokinase (EC 2.7.1.1); glucokinase (EC 2.7.1.2). Genes: Hk1_0 (OXYMAD_R09290, A0A7L2QND6)
  D-glucose + ATP = D-glucose 6-phosphate + ADP + H(+) [RHEA:17825]
  a D-hexose + ATP = a D-hexose 6-phosphate + ADP + H(+) [RHEA:22740]
Step 1 of 4: hexokinase (EC 2.7.1.1); glucokinase (EC 2.7.1.2). Genes: Hk1_1 (OXYMAD_R08243, A0A7L2QPS5)
  D-glucose + ATP = D-glucose 6-phosphate + ADP + H(+) [RHEA:17825]
  a D-hexose + ATP = a D-hexose 6-phosphate + ADP + H(+) [RHEA:22740]
  D-fructose + ATP = D-fructose 6-phosphate + ADP + H(+) [RHEA:16125]
Step 3 of 4: 6-phosphofructokinase (EC 2.7.1.11). Genes: Pfkp_0 (OXYMAD_R03151, A0A7L2QK65), Pfkp_1 (OXYMAD_R01294, A0A7L2QQK8), Pfkm (OXYMAD_R04822, A0A7L2R778), Pfkl (OXYMAD_R01365, A0A7L2R9F6)
  beta-D-fructose 6-phosphate + ATP = beta-D-fructose 1,6-bisphosphate + ADP + H(+) [RHEA:16109]

Sub-pathway: D-glyceraldehyde 3-phosphate from glycerone phosphate
Step 1 of 1: triose-phosphate isomerase (EC 5.3.1.1); methylglyoxal synthase (EC 4.2.3.3). Genes: Tpi1 (OXYMAD_R00093, A0A7L2QJZ0)
  D-glyceraldehyde 3-phosphate = dihydroxyacetone phosphate [RHEA:18585]
  dihydroxyacetone phosphate = methylglyoxal + phosphate [RHEA:17937]

Sub-pathway: pyruvate from D-glyceraldehyde 3-phosphate
Step 1 of 5: glyceraldehyde-3-phosphate dehydrogenase (phosphorylating) (EC 1.2.1.12); glyceraldehyde-3-phosphate dehydrogenase (NAD(P)(+)) (phosphorylating) (EC 1.2.1.59). Genes: Gapdh (OXYMAD_R07151, A0A7L2QU49)
  D-glyceraldehyde 3-phosphate + phosphate + NAD(+) = (2R)-3-phospho-glyceroyl phosphate + NADH + H(+) [RHEA:10300]
  S-nitroso-L-cysteinyl-[GAPDH] + L-cysteinyl-[protein] = L-cysteinyl-[GAPDH] + S-nitroso-L-cysteinyl-[protein] [RHEA:66684]
Step 2 of 5: phosphoglycerate kinase (EC 2.7.2.3). Genes: Pgk (OXYMAD_R02534, A0A7L2R4M9)
  (2R)-3-phosphoglycerate + ATP = (2R)-3-phospho-glyceroyl phosphate + ADP [RHEA:14801]
Step 4 of 5: phosphopyruvate hydratase (EC 4.2.1.11). Genes: Eno4 (OXYMAD_R02279, A0A7L2QQY0)
  (2R)-2-phosphoglycerate = phosphoenolpyruvate + H2O [RHEA:10164]
Step 5 of 5: pyruvate kinase (EC 2.7.1.40). Genes: Pkm (OXYMAD_R05356, A0A7L2RB28)
  pyruvate + ATP = phosphoenolpyruvate + ADP + H(+) [RHEA:18157]

Not placed at a step:
Other members. Genes: Eno2 (OXYMAD_R02008, A0A7L2R5I8)

Pathway: glycolysis (carbohydrate degradation) in Oxylabes madagascariensis.
